Putrescine biosynthesis via agmatine pathway in Streptococcus macacae NCTC 11558

Class: Amine and polyamine biosynthesis. Proteins placed by automatic annotation (unreviewed entries).

Sub-pathway: putrescine from N-carbamoylputrescine (transferase route)
Step 1 of 1: putrescine carbamoyltransferase (EC 2.1.3.6). Genes: argF_2 (STRMA_1475, G5JW61)
  carbamoyl phosphate + putrescine = N-carbamoylputrescine + phosphate + H(+) [RHEA:21936]
